A KEGG organism pathway
Organism: Sphingobacterium spiritivorum (Prokaryotes > Bacteria > Bacteroidota > Sphingobacterium)
Projected from a reference pathway through KEGG orthologs, so not all of it need apply to this organism.

Reactions:
- epsilon-Caprolactone => 6-Hydroxyhexanoic acid. epsilon-Caprolactone + H2O <=> 6-Hydroxyhexanoic acid (R03751, EC 3.1.1.17). Catalysed by gluconolactonase: I6J01_21590.
- 5-Carboxy-2-pentenoyl-CoA => (3S)-3-Hydroxyadipyl-CoA. 5-Carboxy-2-pentenoyl-CoA + H2O <=> (3S)-3-Hydroxyadipyl-CoA (R06942, EC 4.2.1.17). Catalysed by 3-hydroxyacyl-CoA dehydrogenase / enoyl-CoA hydratase / 3-hydroxybutyryl-CoA epimerase: I6J01_17525.
- (3S)-3-Hydroxyadipyl-CoA => 3-Oxoadipyl-CoA. (3S)-3-Hydroxyadipyl-CoA + NAD+ <=> 3-Oxoadipyl-CoA + NADH + H+ (R06941, EC 1.1.1.35). Catalysed by 3-hydroxyacyl-CoA dehydrogenase / enoyl-CoA hydratase / 3-hydroxybutyryl-CoA epimerase: I6J01_17525.

Name of this pathway: Caprolactam degradation - Sphingobacterium spiritivorum
KEGG pathway sspi00930
Class: Metabolism > Xenobiotics biodegradation and metabolism
